MapMan bin: Protein biosynthesis > translation elongation > eEF5 poly-P/G elongation factor activity > poly-P/G elongation factor (eEF5/eIF5A)
Species: Manihot esculenta
Database: MapMan bin assignment (MapMan store resource 540)
Identifier: 17.4.3.1
Parent bin: Protein biosynthesis > translation elongation > eEF5 poly-P/G elongation factor activity

Genes assigned to this bin (3):
- LOC110616531 (eukaryotic translation initiation factor 5A-like)
- LOC110617639 (eukaryotic translation initiation factor 5A-like)
- LOC110615745 (eukaryotic translation initiation factor 5A-like)
